Regulon: Sopen04g033560 targets
Species: Solanum pennellii
Database: PlantRegMap
Method: promoter scan with the factor's binding motif, no further support

Genes with the motif in their promoter (673):
Sopen01g030630, Sopen06g009740, Sopen05g011820, Sopen01g036850, Sopen01g038040, Sopen03g013070, Sopen12g022680, Sopen04g017740, Sopen07g006850, Sopen03g020490, Sopen02g010700, Sopen03g025860, Sopen00g014120, Sopen02g013890, Sopen10g007570, Sopen08g020090, Sopen04g031450, Sopen07g016350, Sopen10g006660, Sopen05g019760, Sopen03g015470, Sopen03g015590, Sopen03g036680, Sopen00g006680, Sopen04g036080,
Sopen05g018500, Sopen04g014920, Sopen09g005840, Sopen12g002280, Sopen05g034580, Sopen06g004110, Sopen07g029550, Sopen09g006500, Sopen06g029070, Sopen07g023460, Sopen04g018010, Sopen07g020830, Sopen10g007780, Sopen00g011770, Sopen03g036910, Sopen01g040130, Sopen02g030200, Sopen01g012150, Sopen02g029710, Sopen06g031660, Sopen09g003740, Sopen03g019460, Sopen10g034040, Sopen10g026080, Sopen04g031250,
Sopen07g032550, Sopen03g024200, Sopen08g008330, Sopen11g006150, Sopen00g014410, Sopen02g007690, Sopen11g018560, Sopen10g024950, Sopen07g027720, Sopen08g025590, Sopen12g022110, Sopen06g020430, Sopen08g022820, Sopen10g007730, Sopen09g002670, Sopen11g007750, Sopen04g008770, Sopen08g025270, Sopen01g002910, Sopen05g032950, Sopen01g036780, Sopen08g006070, Sopen01g032320, Sopen04g024790, Sopen10g036030,
Sopen01g002330, Sopen01g004580, Sopen03g041030, Sopen12g025890, Sopen07g009380, Sopen09g014690, Sopen12g021530, Sopen05g015380, Sopen02g007200, Sopen02g033320, Sopen03g034640, Sopen12g003180, Sopen04g014740, Sopen07g006500, Sopen02g035340, Sopen05g016580, Sopen06g023340, Sopen12g023400, Sopen03g039770, Sopen07g008480, Sopen01g028010, Sopen03g013080, Sopen01g024240, Sopen01g043240, Sopen12g001140,
Sopen09g030650, Sopen10g025310, Sopen02g037110, Sopen12g027320, Sopen03g036030, Sopen07g018180, Sopen07g005890, Sopen01g010320, Sopen09g029390, Sopen00g004420, Sopen06g025410, Sopen07g018680, Sopen03g034150, Sopen02g026080, Sopen05g025410, Sopen02g022520, Sopen08g021500, Sopen09g034990, Sopen11g018070, Sopen01g046050, Sopen07g005780, Sopen09g016700, Sopen09g022900, Sopen07g023470, Sopen07g030160,
Sopen12g029120, Sopen07g028830, Sopen01g017790, Sopen07g021560, Sopen09g011210, Sopen07g018500, Sopen08g001690, Sopen03g030970, Sopen07g023980, Sopen03g038090, Sopen00g003530, Sopen11g022040, Sopen09g013550, Sopen04g016580, Sopen02g010720, Sopen02g009540, Sopen12g025300, Sopen04g032550, Sopen00g005110, Sopen02g023820, Sopen01g004450, Sopen01g022780, Sopen11g001990, Sopen10g010380, Sopen05g022110,
Sopen07g001350, Sopen10g022400, Sopen00g005050, Sopen03g025320, Sopen10g030450, Sopen04g007930, Sopen05g006280, Sopen00g006030, Sopen09g025940, Sopen08g011370, Sopen03g038840, Sopen05g025530, Sopen03g015220, Sopen01g033520, Sopen00g001130, Sopen07g006870, Sopen10g002240, Sopen01g041850, Sopen08g020550, Sopen11g005110, Sopen12g015010, Sopen09g029730, Sopen03g027520, Sopen05g015600, Sopen06g001360,
Sopen12g013790, Sopen00g006760, Sopen09g033430, Sopen02g020250, Sopen10g009180, Sopen09g005140, Sopen12g027630, Sopen09g017450, Sopen10g007700, Sopen04g034400, Sopen02g021240, Sopen06g027500, Sopen03g031860, Sopen00g005340, Sopen04g014830, Sopen12g008530, Sopen07g009450, Sopen03g033230, Sopen10g011900, Sopen05g021080, Sopen03g020070, Sopen12g005780, Sopen10g010310, Sopen10g018030, Sopen01g026990,
Sopen07g014710, Sopen05g018100, Sopen10g033210, Sopen02g005190, Sopen05g004540, Sopen10g018970, Sopen02g028030, Sopen00g003840, Sopen02g026550, Sopen11g003600, Sopen08g024560, Sopen11g019580, Sopen03g020980, Sopen03g035940, Sopen12g024140, Sopen07g005660, Sopen01g020780, Sopen03g006850, Sopen10g007670, Sopen05g029250, Sopen07g020600, Sopen05g006870, Sopen03g022510, Sopen10g022180, Sopen10g003620,
Sopen04g020860, Sopen03g016610, Sopen03g032920, Sopen01g052110, Sopen11g018260, Sopen00g014400, Sopen10g001580, Sopen07g021360, Sopen03g013430, Sopen05g023640, Sopen11g024640, Sopen09g006580, Sopen00g004520, Sopen01g020630, Sopen04g001370, Sopen06g031690, Sopen02g012790, Sopen01g003080, Sopen09g027440, Sopen06g010040, Sopen07g029850, Sopen11g002970, Sopen05g032070, Sopen10g017220, Sopen08g010280,
Sopen01g009870, Sopen09g010110, Sopen04g015550, Sopen03g007830, Sopen10g015710, Sopen12g023830, Sopen05g023360, Sopen12g032650, Sopen01g016450, Sopen03g031180, Sopen08g001650, Sopen10g005670, Sopen07g021460, Sopen07g001730, Sopen01g011070, Sopen08g007400, Sopen02g015370, Sopen11g030870, Sopen08g025940, Sopen02g004850, Sopen05g006760, Sopen06g012270, Sopen05g029440, Sopen01g004990, Sopen08g008120,
Sopen12g008590, Sopen06g018360, Sopen02g028040, Sopen06g025220, Sopen03g034800, Sopen04g017780, Sopen02g033960, Sopen02g006410, Sopen03g034450, Sopen07g025280, Sopen05g005240, Sopen03g038350, Sopen03g035910, Sopen11g027640, Sopen03g028140, Sopen10g029510, Sopen10g009100, Sopen04g010280, Sopen04g012090, Sopen06g029170, Sopen08g021530, Sopen06g009240, Sopen09g010640, Sopen00g011630, Sopen10g033400,
Sopen10g027160, Sopen10g023800, Sopen07g017210, Sopen10g035190, Sopen00g002310, Sopen08g030690, Sopen03g018790, Sopen12g017870, Sopen10g027320, Sopen00g003890, Sopen01g038390, Sopen02g030180, Sopen10g010030, Sopen01g048660, Sopen08g023850, Sopen04g022360, Sopen05g013460, Sopen00g002780, Sopen06g013180, Sopen12g012040, Sopen08g022290, Sopen09g034070, Sopen01g010990, Sopen06g012710, Sopen04g002500,
Sopen11g020200, Sopen00g001530, Sopen06g029120, Sopen01g041800, Sopen09g008650, Sopen05g028620, Sopen05g031160, Sopen01g002710, Sopen10g023790, Sopen08g025280, Sopen01g054270, Sopen06g030650, Sopen01g049470, Sopen10g020100, Sopen10g025380, Sopen10g001670, Sopen05g013390, Sopen11g023470, Sopen10g004040, Sopen10g034850, Sopen12g032240, Sopen04g009400, Sopen03g028640, Sopen00g014350, Sopen02g007540,
Sopen11g025340, Sopen08g024890, Sopen01g037420, Sopen02g029150, Sopen03g005470, Sopen08g007290, Sopen12g021600, Sopen01g026970, Sopen03g014310, Sopen07g018550, Sopen03g029700, Sopen08g023820, Sopen10g019280, Sopen00g014420, Sopen06g032250, Sopen01g029710, Sopen09g020980, Sopen02g008380, Sopen02g022990, Sopen10g022520, Sopen12g013390, Sopen12g022760, Sopen05g019010, Sopen01g009440, Sopen04g009300,
Sopen05g025250, Sopen06g026650, Sopen09g036070, Sopen12g006790, Sopen06g032180, Sopen03g020190, Sopen10g013450, Sopen05g009770, Sopen10g018960, Sopen05g017320, Sopen10g009210, Sopen04g003310, Sopen04g015410, Sopen12g011910, Sopen02g004320, Sopen05g023630, Sopen09g006160, Sopen11g020170, Sopen08g030660, Sopen01g029720, Sopen12g029420, Sopen08g016950, Sopen01g005400, Sopen04g005470, Sopen05g015890,
Sopen02g004690, Sopen01g047550, Sopen02g031260, Sopen06g031000, Sopen01g012670, Sopen10g014310, Sopen11g012810, Sopen10g004130, Sopen07g020410, Sopen09g030880, Sopen03g010840, Sopen05g025420, Sopen06g028110, Sopen10g007070, Sopen03g038720, Sopen03g033000, Sopen11g004990, Sopen04g031720, Sopen06g017970, Sopen04g034410, Sopen05g007040, Sopen06g016970, Sopen01g048770, Sopen03g010000, Sopen08g008110,
Sopen02g008390, Sopen05g013400, Sopen05g003110, Sopen06g019310, Sopen03g037440, Sopen12g027240, Sopen01g025910, Sopen04g008140, Sopen12g018910, Sopen02g027820, Sopen05g014760, Sopen12g006920, Sopen01g031100, Sopen02g007000, Sopen04g012190, Sopen08g009490, Sopen04g023350, Sopen12g032350, Sopen10g013070, Sopen09g004520, Sopen03g035320, Sopen07g016990, Sopen07g007160, Sopen05g009170, Sopen01g051240,
Sopen09g034050, Sopen11g006300, Sopen10g017840, Sopen10g007770, Sopen05g031670, Sopen01g018430, Sopen05g013840, Sopen06g011820, Sopen03g012150, Sopen07g003150, Sopen07g032410, Sopen11g012730, Sopen01g045800, Sopen02g034110, Sopen05g008760, Sopen05g012670, Sopen02g018540, Sopen08g021280, Sopen04g016560, Sopen04g005010, Sopen01g050340, Sopen01g029080, Sopen06g011850, Sopen06g032400, Sopen07g010080,
Sopen04g036450, Sopen04g026930, Sopen07g019690, Sopen00g001440, Sopen07g034490, Sopen07g029560, Sopen11g011370, Sopen10g017690, Sopen00g005130, Sopen06g029860, Sopen11g018570, Sopen02g023000, Sopen10g007230, Sopen12g011260, Sopen04g016940, Sopen11g018010, Sopen04g003700, Sopen06g027060, Sopen06g013420, Sopen02g038060, Sopen06g031600, Sopen06g015850, Sopen07g023900, Sopen09g030890, Sopen02g028640,
Sopen01g020860, Sopen10g010500, Sopen06g013860, Sopen08g002220, Sopen03g034370, Sopen00g005830, Sopen05g014240, Sopen12g021050, Sopen05g030950, Sopen02g022510, Sopen09g004630, Sopen10g020440, Sopen12g003620, Sopen00g001820, Sopen07g009730, Sopen02g036400, Sopen02g032690, Sopen04g019880, Sopen06g021420, Sopen04g033610, Sopen01g008200, Sopen02g007010, Sopen00g014430, Sopen01g023900, Sopen02g035610,
Sopen04g008150, Sopen04g011420, Sopen12g016150, Sopen01g038990, Sopen07g010410, Sopen10g006970, Sopen09g009550, Sopen12g006960, Sopen07g016310, Sopen03g015210, Sopen05g031010, Sopen08g023360, Sopen01g024470, Sopen11g028300, Sopen08g028510, Sopen10g019290, Sopen10g009110, Sopen01g051180, Sopen05g003810, Sopen11g010980, Sopen06g032730, Sopen01g043090, Sopen06g005480, Sopen02g021080, Sopen09g007700,
Sopen01g032240, Sopen00g001600, Sopen06g014780, Sopen10g029500, Sopen03g003210, Sopen01g030510, Sopen01g016840, Sopen01g035410, Sopen09g022810, Sopen12g023510, Sopen04g030110, Sopen02g020110, Sopen02g022820, Sopen02g028980, Sopen02g037840, Sopen04g013620, Sopen03g038180, Sopen03g033310, Sopen01g047870, Sopen08g003110, Sopen09g001020, Sopen06g019050, Sopen09g002500, Sopen06g023690, Sopen09g013700,
Sopen01g022690, Sopen03g039630, Sopen07g029020, Sopen10g033730, Sopen05g024020, Sopen10g012670, Sopen11g006000, Sopen03g001330, Sopen06g010250, Sopen11g002040, Sopen08g015400, Sopen03g038680, Sopen04g024420, Sopen00g003550, Sopen01g010230, Sopen01g024880, Sopen09g008410, Sopen06g028370, Sopen06g027270, Sopen06g029420, Sopen03g005050, Sopen12g027460, Sopen11g003050, Sopen04g020280, Sopen08g024660,
Sopen08g009610, Sopen10g027450, Sopen07g034280, Sopen03g003240, Sopen03g033390, Sopen01g050900, Sopen10g025390, Sopen09g005650, Sopen04g031510, Sopen00g004390, Sopen05g032800, Sopen01g051170, Sopen08g011650, Sopen01g051710, Sopen04g029140, Sopen04g031520, Sopen08g018360, Sopen06g029430, Sopen05g031440, Sopen09g019580, Sopen08g001830, Sopen11g016790, Sopen10g013670, Sopen12g017690, Sopen03g033740,
Sopen03g011650, Sopen03g020990, Sopen10g009900, Sopen03g016250, Sopen07g013060, Sopen01g020290, Sopen05g011770, Sopen06g035450, Sopen03g003770, Sopen08g008240, Sopen01g036200, Sopen05g028630, Sopen12g008360, Sopen02g030910, Sopen02g008520, Sopen03g015480, Sopen11g008840, Sopen09g036500, Sopen10g023680, Sopen01g023890, Sopen09g015070, Sopen09g008200, Sopen02g005710, Sopen03g038920, Sopen01g047560,
Sopen05g011780, Sopen01g003330, Sopen04g029700, Sopen07g013940, Sopen02g006120, Sopen03g010800, Sopen09g030310, Sopen04g018420, Sopen03g033850, Sopen10g029990, Sopen00g002640, Sopen02g024190, Sopen02g003180, Sopen00g001720, Sopen01g052170, Sopen04g032250, Sopen02g027450, Sopen06g033810, Sopen11g025620, Sopen06g004260, Sopen06g019330, Sopen09g016050, Sopen01g037520
